Pathway: Tryptophan metabolism - Streptococcus canis
KEGG pathway scai00380
Organism: Streptococcus canis (Prokaryotes > Bacteria > Bacilli > Streptococcus)
Projected from a reference pathway through KEGG orthologs, so not all of it need apply to this organism.
Class: Metabolism > Amino acid metabolism

Reactions
* 2-Amino-3-carboxymuconate semialdehyde => 2-Aminomuconate semialdehyde. 2-Amino-3-carboxymuconate semialdehyde <=> 2-Aminomuconate semialdehyde + CO2 (R04323, EC 4.1.1.45). Catalysed by aminocarboxymuconate-semialdehyde decarboxylase: NCTC12191_00746.
* (Indol-3-yl)acetamide => Indole-3-acetate. (Indol-3-yl)acetamide + H2O <=> Indole-3-acetate + Ammonia (R03096, EC 3.5.1.4). Catalysed by amidase: nylA_1 (NCTC12191_00323), nylA_2 (NCTC12191_01496).
* 2-Oxoadipate => Glutaryl-CoA. 2-Oxoadipate + CoA + NAD+ <=> Glutaryl-CoA + CO2 + NADH + H+ (R01933, EC 1.2.1.-). Catalysed by dihydrolipoyl dehydrogenase: NCTC12191_01449.
* Acetoacetyl-CoA => Acetyl-CoA. 2 Acetyl-CoA <=> CoA + Acetoacetyl-CoA (R00238, EC 2.3.1.9). Catalysed by acetyl-CoA C-acetyltransferase: thlA (NCTC12191_00383), atoB (NCTC12191_01112).
